Carbohydrate-active enzymes of one genome, by CAZy family (locus or protein name [GenBank protein]).
Glycoside Hydrolases (GH) in 47 proteins; GlycosylTransferases (GT) in 50 proteins; Carbohydrate Esterases (CE) in 4 proteins; Carbohydrate-Binding Modules (CBM) in 4 proteins

GH1
  EcSMS35_2840 [ACB16318.1]
  EcSMS35_3034 [ACB17334.1]
  EcSMS35_1637 [ACB18983.1]
GH2
  EcSMS35_3370 [ACB16512.1]
  EcSMS35_0375 [ACB17296.1]
  EcSMS35_1582 [ACB19650.1]
GH3
  EcSMS35_0912 [ACB16954.1]
  EcSMS35_2019 [ACB19558.1]
GH4
  EcSMS35_4045 [ACB16071.1]
  EcSMS35_1457 [ACB16299.1]
  EcSMS35_4585 [ACB19986.1]
GH8
  EcSMS35_3840 [ACB19024.1]
GH13
  EcSMS35_1254 [ACB15510.1]
  EcSMS35_1813 [ACB15767.1]
  EcSMS35_4720 [ACB18595.1]
  EcSMS35_3894 [ACB20009.1]
GH23
  EcSMS35_4943 [ACB15770.1]
  EcSMS35_2712 [ACB17324.1]
  EcSMS35_1955 [ACB18958.1]
  EcSMS35_3106 [ACB19197.1]
GH23+CBM50+CBM50
  EcSMS35_0225 [ACB17154.1]
GH24
  EcSMS35_1183 [ACB17205.1]
GH25
  EcSMS35_0962 [ACB17555.1]
GH31
  EcSMS35_4263 [ACB15838.1]
  EcSMS35_3999 [ACB16687.1]
  EcSMS35_0019 [ACB17183.1]
GH32
  EcSMS35_2908 [ACB16593.1]
  EcSMS35_3116 [ACB19049.1]
GH36
  EcSMS35_3114 [ACB18022.1]
GH37
  EcSMS35_3823 [ACB16197.1]
  EcSMS35_1946 [ACB17767.1]
GH63
  EcSMS35_3374 [ACB17052.1]
GH65
  EcSMS35_1806 [ACB18403.1]
GH73
  EcSMS35_3893 [ACB19576.1]
  EcSMS35_2047 [ACB19727.1]
GH77
  EcSMS35_3697 [ACB18435.1]
GH102
  EcSMS35_2954 [ACB17024.1]
GH103
  EcSMS35_2824 [ACB16042.1]
GH104
  EcSMS35_4330 [ACB17505.1]
GH127
  EcSMS35_3909 [ACB17794.1]
GH186
  EcSMS35_2081 (MdoG) [ACB18269.1]
  EcSMS35_1750 [ACB15640.1]
GHnc
  EcSMS35_A0043 [ACB20317.1]
  EcSMS35_2030 [ACB16096.1]
GT2
  EcSMS35_3951 [ACB15479.1]
  EcSMS35_3842 [ACB15870.1]
  EcSMS35_1022 [ACB15925.1]
  EcSMS35_0391 [ACB16117.1]
  EcSMS35_2264 [ACB16628.1]
  EcSMS35_1024 [ACB17246.1]
  EcSMS35_2262 [ACB17453.1]
  EcSMS35_3960 [ACB17509.1]
  EcSMS35_1003 [ACB17526.1]
  EcSMS35_2408 [ACB19415.1]
  EcSMS35_1007 [ACB19647.1]
  EcSMS35_2080 [ACB20040.1]
GT2+GT25
  EcSMS35_0258 [ACB16168.1]
GT4
  EcSMS35_2263 [ACB15487.1]
  EcSMS35_3966 [ACB17955.1]
  EcSMS35_1026 [ACB18291.1]
  EcSMS35_1005 [ACB18616.1]
  EcSMS35_1018 [ACB18648.1]
  EcSMS35_1012 [ACB19638.1]
GT4+GT2
  EcSMS35_2255 [ACB18668.1]
GT5
  EcSMS35_3711 [ACB16894.1]
GT8
  EcSMS35_3963 [ACB15723.1]
  EcSMS35_3964 [ACB17179.1]
  EcSMS35_3961 [ACB18075.1]
GT9
  EcSMS35_3958 [ACB17973.1]
  EcSMS35_3967 [ACB18477.1]
  EcSMS35_3957 [ACB19737.1]
GT19
  EcSMS35_0193 [ACB17673.1]
GT20
  EcSMS35_1289 [ACB19644.1]
GT26
  EcSMS35_4159 [ACB19560.1]
GT28
  EcSMS35_0095 [ACB19216.1]
GT30
  EcSMS35_3968 [ACB18029.1]
GT35
  EcSMS35_3710 [ACB18039.1]
  EcSMS35_3698 [ACB19819.1]
GT38
  EcSMS35_3228 [ACB17849.1]
GT51
  EcSMS35_3503 [ACB17203.1]
  EcSMS35_0160 [ACB18945.1]
  EcSMS35_2671 [ACB19123.1]
  EcSMS35_3673 [ACB19340.1]
GT56
  EcSMS35_4157 [ACB17985.1]
GT83
  EcSMS35_2411 [ACB17709.1]
GT107+GT107
  EcSMS35_3223 (KpsC) [ACB16068.1]
GT111+GT8
  EcSMS35_2266 [ACB15494.1]
GT119
  EcSMS35_0094 (FtsW) [ACB18559.1]
  EcSMS35_0654 (MrdB) [ACB16545.1]
GT120
  EcSMS35_4158 (WzyE) [ACB19844.1]
GT121
  EcSMS35_3959 [ACB18664.1]
CE8
  EcSMS35_0795 [ACB19343.1]
CE9
  EcSMS35_3434 [ACB17026.1]
  EcSMS35_0697 [ACB18685.1]
CE11
  EcSMS35_0101 [ACB17071.1]
CBM34+GH13
  EcSMS35_0434 [ACB17090.1]
CBM48+GH13
  EcSMS35_3713 [ACB15699.1]
  EcSMS35_3714 [ACB16349.1]

The entry described above is Escherichia coli SMS-3-5.